Tubb3
Organism: Rattus norvegicus (translated from human by orthology)
Evidence: text mining, prediction, high-throughput screens or automatic expansion of pathway diagrams; not curated as such by hand
Identifier: Q4QRB4
Protein name: Tubulin beta-3 chain

Text-mined or predicted regulation:
1. Csnk2a2 acts on Tubb3 [RLIMS-P; PMID 26586574]
2. Sp1 (Transcription factor Sp1) induces transcription of Tubb3 [ExTRI; PMID 8955122, 9325332, 9677424]
3. A0A0G2JSI8 induces transcription of Tubb3 [ExTRI, GEREDB; PMID 12775765, 21734264]
4. Ascl1 (Achaete-scute homolog 1) induces transcription of Tubb3 [ExTRI, GEREDB; PMID 11687288, 19399893]
5. Id2 (DNA-binding protein inhibitor ID-2) induces transcription of Tubb3 [ExTRI; PMID 22380883, 23878399]
6. Sox10 (Transcription factor SOX-10) induces transcription of Tubb3 [ExTRI; PMID 11044731, 19304657]
7. Sp3 induces transcription of Tubb3 [ExTRI; PMID 9325332, 9677424]
8. A0A8I6A7Z0 induces transcription of Tubb3 [ExTRI; PMID 8011555]
9. A6HSA5 induces transcription of Tubb3 [ExTRI; PMID 11687288]
10. A6JFJ9 induces transcription of Tubb3 [GEREDB; PMID 18512762]
11. Cebpb (CCAAT/enhancer-binding protein beta) induces transcription of Tubb3 [ExTRI; PMID 19553662]
12. En1 induces transcription of Tubb3 [ExTRI; PMID 17038671]
13. Fos (Protein c-Fos) induces transcription of Tubb3 [ExTRI, PAZAR, DoRothEA confidence D; PMID 11713282]
14. Hr induces transcription of Tubb3 [ExTRI; PMID 19553662]
15. Id4 induces transcription of Tubb3 [ExTRI; PMID 22380883]
16. Nkx2-6 induces transcription of Tubb3 [GEREDB; PMID 10588882]
17. Nr4a1 (Nuclear receptor subfamily 4 group A member 1) induces transcription of Tubb3 [ExTRI; PMID 24014683]
18. Nr4a2 induces transcription of Tubb3 [ExTRI; PMID 17038671]
19. Tp53 (Cellular tumor antigen p53) induces transcription of Tubb3 [ExTRI; PMID 10400708]
20. Tp63 (Tumor protein 63) induces transcription of Tubb3 [ExTRI; PMID 23251711]
21. Transcription factors without a cited paper, each regulates transcription of Tubb3: A0A8I5ZJF5, A0A8I6AMA1, A6K2T4, Arid2, Cux1 [ReMap, DoRothEA confidence D]; A0A8I5ZMQ8, E2f4, Egr1, Ets1, Foxa1, Hnf4a, Mitf [PAZAR, DoRothEA confidence D]; A6IXY6 [ENCODE-proximal]; Ep300 [ENCODE-distal]; Tfap2c [HOCOMOCO, PAZAR, DoRothEA confidence C]
22. Phosphorylation at Ser444 by Csnk2a2 [RLIMS-P; PMID 26586574]